AGORA2 Trueperella pyogenes MS249: Unassigned
Organism: Trueperella pyogenes MS249
3 reactions and 2 genes.

reaction | equation | compartment | EC | gene rule | PMID
ATP:(R)-Glycerate 3-Phosphotransferase Ec:2.7.1.31 | ATP + D-glycerate -> 3-Phospho-D-glycerate + ADP + H+ | cytosol | 2.7.1.31 | g.215043.CDS.1025 | -
Isocitrate:NADP+ Oxidoreductase (Decarboxylating) Ec:1.1.1.42 | Isocitrate + NADP+ <-> oxalatosuccinate(3-) + H+ + NADPH | cytosol | 1.1.1.42 | g.215043.CDS.703 | -
Oxalosuccinate:NADP+ Oxidoreductase (Decarboxylating) Ec:1.1.1.42 | oxalatosuccinate(3-) + H+ -> 2-Oxoglutarate + CO2 | cytosol | 1.1.1.42 | g.215043.CDS.703 | -